Organism: Mus musculus (translated from human by orthology)

Regulation collected from pathway and interaction resources:
Foxp3 (Forkhead box protein P3) regulates transcription of [this gene product] [HTRIdb; PMID 20554955]

Target: Kcns1
Identifier: O35173
Protein name: Delayed-rectifier potassium channel regulatory subunit KCNS1